Organism: Thermothielavioides terrestris NRRL 8126. Proteins placed by automatic annotation (unreviewed entries).

Other members. Genes: THITE_2111114 (G2QWJ9)

Pathway: iron-sulfur cluster biosynthesis (cofactor biosynthesis) in Thermothielavioides terrestris NRRL 8126.
